One subsystem of Path2Models BMID000000142047, a genome-scale metabolic model of Candida albicans (strain SC5314 / ATCC MYA-2876): 36 reactions and 80 genes.
The model assigns no subsystems; reactions are grouped by the KEGG pathway of their KEGG reaction, so a group may be only a fragment of its pathway. Arrows are two-way because the pipeline did not curate directions.

1. Acetaldehyde:NADP+ oxidoreductase, EC 1.2.1.3, 1.2.1.4, 1.2.1.5
   H2O + NADP(+) + acetaldehyde <=> 2 H(+) + acetate + NADPH  (intracellular)
   Genes: CaO19_13683 or CaO19_6306 or CaO19_13228 or CaO19_5806
   KEGG R00711

2. Acetaldehyde:NAD+ oxidoreductase, EC 1.17.1.4, 1.2.1.18, 1.2.1.19, 1.2.1.21, 1.2.1.22, 1.2.1.24, 1.2.1.28, 1.2.1.3, 1.2.1.31, 1.2.1.32, 1.2.1.36, 1.2.1.39, 1.2.1.41, 1.2.1.46, 1.2.1.47, 1.2.1.48, 1.2.1.5, 1.2.1.69, 1.2.1.8, 1.5.1.12
   H2O + acetaldehyde + NAD(+) <=> 2 H(+) + NADH(2-) + acetate  (intracellular)
   Genes: CaO19_13228 or CaO19_5806 or CaO19_13683 or CaO19_6306
   KEGG R00710

3. Acetyl-CoA hydrolase, EC 3.1.2.1
   H2O + acetyl-CoA(4-) <=> H(+) + CoA + acetate  (intracellular)
   Genes: CaO19_10681 or CaO19_3171
   KEGG R00227

4. ATP:acetate adenylyltransferase, EC 6.2.1.1
   H(+) + acetate + ATP <=> diphosphate(3-) + acetyl AMP  (intracellular)
   Genes: CaO19_1064 or CaO19_1743 or CaO19_8666 or CaO19_9310
   KEGG R00316

5. acetyl adenylate:CoA acetyltransferase, EC 6.2.1.1
   H(+) + AMP + acetyl-CoA(4-) <=> CoA + acetyl AMP  (intracellular)
   Genes: CaO19_1064 or CaO19_1743 or CaO19_8666 or CaO19_9310
   KEGG R00236

6. Acetate:CoA ligase (ADP-forming), EC 6.2.1.13
   CoA + acetate + ATP <=> acetyl-CoA(4-) + ADP + phosphate  (intracellular)
   Genes: CaO19_1064 or CaO19_1743 or CaO19_8666 or CaO19_9310
   KEGG R00229

7. acetyl-CoA:enzyme N6-(dihydrolipoyl)lysine S-acetyltransferase, EC 2.3.1.12
   dihydrolipoylprotein + acetyl-CoA(4-) <=> CoA + [Dihydrolipoyllysine-residue acetyltransferase] S-acetyldihydrolipoyllysine  (intracellular)
   Genes: CaO19_13914 or CaO19_6561 or CaO19_10395 or CaO19_10609 or CaO19_12753 or CaO19_13546 or CaO19_2877 or CaO19_3097 or CaO19_5294 or CaO19_6127
   KEGG R02569

8. R03270, EC 1.2.4.1
   H(+) + [Dihydrolipoyllysine-residue acetyltransferase] S-acetyldihydrolipoyllysine + Thiamine diphosphate <=> 2-Hydroxyethyl-ThPP + Enzyme N6-(lipoyl)lysine  (intracellular)
   Genes: CaO19_10609 or CaO19_12753 or CaO19_3097 or CaO19_5294 or CaO19_10395 or CaO19_13546 or CaO19_13914 or CaO19_2877 or CaO19_6127 or CaO19_6561
   KEGG R03270

9. pyruvate:thiamin diphosphate acetaldehydetransferase (decarboxylating), EC 1.2.4.1, 2.2.1.6, 4.1.1.1
   H(+) + H(+) + pyruvate + Thiamine diphosphate <=> CO(2) + 2-Hydroxyethyl-ThPP  (intracellular)
   Genes: CaO19_10395 or CaO19_2877 or CaO19_10609 or CaO19_12753 or CaO19_3097 or CaO19_5294 or CaO19_12119 or CaO19_1613 or CaO19_4650 or CaO19_13546 or CaO19_13914 or CaO19_6127 or CaO19_6561
   KEGG R00014

10. ATP:oxaloacetate carboxy-lyase (transphosphorylating;phosphoenolpyruvate-forming), EC 4.1.1.49
   CO(2) + ADP + phosphoenolpyruvate <=> ATP + oxaloacetate  (intracellular)
   Genes: CaO19_7514
   KEGG R00341

11. (S)-malate:NAD+ oxidoreductase, EC 1.1.1.299, 1.1.1.37, 1.1.1.38
   H(+) + NADH(2-) + oxaloacetate <=> NAD(+) + (S)-malate  (intracellular)
   Genes: CaO19_12072 or CaO19_12783 or CaO19_4602 or CaO19_5323 or CaO19_7481
   KEGG R00342

12. (S)-malate hydro-lyase (fumarate-forming), EC 4.2.1.2
   H2O + fumarate(2-) <=> (S)-malate  (intracellular)
   Genes: CaO19_14016 or CaO19_543 or CaO19_6724 or CaO19_8178
   KEGG R01082

13. (S)-malate:NAD+ oxidoreductase (decarboxylating), EC 1.1.1.38, 1.1.1.39, 1.1.1.40, 4.1.1.3
   NAD(+) + (S)-malate <=> NADH(2-) + CO(2) + pyruvate  (intracellular)
   Genes: CaO19_10923 or CaO19_3419
   KEGG R00214

14. pyruvate:ferredoxin 2-oxidoreductase (CoA-acetylating), EC 1.2.7.-, 1.2.7.1
   H(+) + CO(2) + reduced ferredoxin + acetyl-CoA(4-) <=> CoA + oxidized ferredoxin + pyruvate  (intracellular)
   Genes: CaO19_10609 or CaO19_12753 or CaO19_13546 or CaO19_13914 or CaO19_3097 or CaO19_5294 or CaO19_6127 or CaO19_6561
   KEGG R01196

15. ATP:pyruvate 2-O-phosphotransferase, EC 2.7.1.40
   pyruvate + ATP <=> H(+) + ADP + phosphoenolpyruvate  (intracellular)
   Genes: CaO19_11059 or CaO19_3575 or CaO19_11786 or CaO19_4311
   KEGG R00200

16. NTP:pyruvate O2-phosphotransferase, EC 2.7.1.40
   pyruvate + ribonucleoside triphosphate <=> ribonucleoside diphosphate + phosphoenolpyruvate  (intracellular)
   Genes: CaO19_11059 or CaO19_3575
   KEGG R02320

17. phosphate:oxaloacetate carboxy-lyase (adding phosphate;phosphoenolpyruvate-forming), EC 4.1.1.31
   H(+) + oxaloacetate + phosphate <=> CO(2) + H2O + phosphoenolpyruvate  (intracellular)
   Genes: CaO19_7514
   KEGG R00345

18. GTP:oxaloacetate carboxy-lyase (adding GTP;phosphoenolpyruvate-forming), EC 4.1.1.32
   H(+) + oxaloacetate + GTP <=> CO(2) + GDP(2-) + phosphoenolpyruvate  (intracellular)
   Genes: CaO19_7514
   KEGG R00431

19. ITP:oxaloacetate carboxy-lyase (adding ITP; phosphoenolpyruvate-forming), EC 4.1.1.32, 4.1.1.49
   H(+) + CO(2) + phosphoenolpyruvate + IDP <=> ITP(3-) + oxaloacetate  (intracellular)
   Genes: CaO19_7514
   KEGG R00726

20. Pyruvate:carbon-dioxide ligase (ADP-forming), EC 6.4.1.1
   pyruvate + ATP + bicarbonate <=> H(+) + oxaloacetate + ADP + phosphate  (intracellular)
   Genes: CaO19_789 or CaO19_8408
   KEGG R00344

21. (S)-Lactate:oxaloacetate oxidoreductase, EC 1.1.99.7
   pyruvate + (S)-malate <=> (S)-lactate + oxaloacetate  (intracellular)
   Genes: CaO19_12467 or CaO19_5000
   KEGG R01447

22. (S)-Lactate:ferricytochrome-c 2-oxidoreductase, EC 1.1.2.3
   2 H(+) + pyruvate + 2 ferrocytochrome c <=> (S)-lactate + 2 ferricytochrome c  (intracellular)
   Genes: CaO19_12467 or CaO19_5000
   KEGG R00196

23. (R)-Lactate:ferricytochrome-c 2-oxidoreductase, EC 1.1.2.4
   2 H(+) + pyruvate + 2 ferrocytochrome c <=> 2 ferricytochrome c + (R)-lactate  (intracellular)
   Genes: CaO19_13227 or CaO19_13464 or CaO19_14047 or CaO19_5805 or CaO19_6043 or CaO19_6755
   KEGG R00197

24. (R)-S-Lactoylglutathione hydrolase, EC 3.1.2.6
   H(+) + (R)-lactate + glutathione <=> (R)-S-lactoylglutathionate(1-) + H2O  (intracellular)
   Genes: CaO19_11569 or CaO19_4088
   KEGG R01736

25. (R)-S-Lactoylglutathione methylglyoxal-lyase (isomerizing), EC 4.4.1.5
   methylglyoxal + glutathione <=> (R)-S-lactoylglutathionate(1-)  (intracellular)
   Genes: CaO19_13479 or CaO19_6058
   KEGG R02530

26. (S)-Lactate:NAD+ oxidoreductase, EC 1.1.1.27
   H(+) + NADH(2-) + pyruvate <=> (S)-lactate + NAD(+)  (intracellular)
   Genes: CaO19_12467 or CaO19_5000
   KEGG R00703

27. enzyme N6-(dihydrolipoyl)lysine:NAD+ oxidoreductase, EC 1.8.1.4
   H(+) + NADH(2-) + Enzyme N6-(lipoyl)lysine <=> dihydrolipoylprotein + NAD(+)  (intracellular)
   Genes: CaO19_13546 or CaO19_6127 or CaO19_13545 or CaO19_6126 or CaO19_6165 or CaO19_10395 or CaO19_10609 or CaO19_12753 or CaO19_13914 or CaO19_2877 or CaO19_3097 or CaO19_5294 or CaO19_6561
   KEGG R07618

28. oxaloacetate carboxy-lyase (pyruvate-forming), EC 1.1.1.38, 1.1.1.40, 4.1.1.-, 4.1.1.3
   H(+) + oxaloacetate <=> CO(2) + pyruvate  (intracellular)
   Genes: CaO19_789 or CaO19_8408
   KEGG R00217, R00219

29. Acetyl-CoA:formate C-acetyltransferase, EC 1.97.1.4, 2.3.1.54
   CoA + pyruvate <=> acetyl-CoA(4-) + formate  (intracellular)
   Genes: CaO19_10609 or CaO19_12753 or CaO19_13546 or CaO19_13914 or CaO19_3097 or CaO19_5294 or CaO19_6127 or CaO19_6561
   KEGG R00212

30. Acetyl-CoA:acetyl-CoA C-acetyltransferase, EC 2.3.1.16, 2.3.1.9
   CoA + acetoacetyl-CoA(4-) <=> 2 acetyl-CoA(4-)  (intracellular)
   Genes: CaO19_1591
   KEGG R00238

31. acetyl-CoA:3-methyl-2-oxobutanoate C-acetyltransferase (thioester-hydrolysing, carboxymethyl-forming), EC 2.3.3.13, 4.1.3.12
   H2O + acetyl-CoA(4-) + 3-methyl-2-oxobutanoate <=> H(+) + CoA + (2S)-2-isopropylmalate(2-)  (intracellular)
   Genes: CaO19_13505 or CaO19_1375 or CaO19_6086 or CaO19_8955
   KEGG R01213

32. acetyl-CoA:2-oxoglutarate C-acetyltransferase (thioester-hydrolysing, carboxymethyl forming), EC 2.3.3.14, 4.1.3.21
   H2O + 2-oxoglutarate + acetyl-CoA(4-) <=> H(+) + (2R)-homocitrate + CoA  (intracellular)
   Genes: CaO19_11982 or CaO19_4506 or CaO19_772 or CaO19_8394
   KEGG R00271

33. acetyl-CoA:glyoxylate C-acetyltransferase (thioester-hydrolysing, carboxymethyl-forming), EC 2.3.3.9, 4.1.3.2
   H2O + acetyl-CoA(4-) + glyoxylate <=> H(+) + CoA + (S)-malate  (intracellular)
   Genes: CaO19_12296 or CaO19_4833
   KEGG R00472

34. Acetyl-CoA:carbon-dioxide ligase (ADP-forming), EC 6.4.1.2
   H(+) + malonyl-CoA(5-) + ADP + phosphate <=> acetyl-CoA(4-) + ATP + bicarbonate  (intracellular)
   Genes: CaO19_7466
   KEGG R00742

35. ATP:pyruvate,water phosphotransferase, EC 2.7.9.2
   H2O + pyruvate + ATP <=> 2 H(+) + AMP + phosphoenolpyruvate + phosphate  (intracellular)
   Genes: CaO19_11059 or CaO19_3575
   KEGG R00199

36. Succinate:ubiquinone oxidoreductase, EC 1.3.5.1
   succinate(2-) + Ubiquinone <=> Ubiquinol + fumarate(2-)  (intracellular)
   Genes: CaO19_10389 or CaO19_11505 or CaO19_11949 or CaO19_1480 or CaO19_2871 or CaO19_4022 or CaO19_440 or CaO19_4468 or CaO19_637 or CaO19_8070 or CaO19_8251 or CaO19_9055
   KEGG R02164

Subsystem: Pyruvate metabolism